Organism: Larkinella knui. Proteins placed by automatic annotation (unreviewed entries).

Sub-pathway: (S)-dihydroorotate from bicarbonate
Step 1 of 3: carbamoyl-phosphate synthase (glutamine-hydrolyzing) (EC 6.3.5.5); glutaminase (EC 3.5.1.2). Genes: carA (EHT87_26425, A0A3P1CBL0)
  hydrogencarbonate + L-glutamine + 2 ATP + H2O = carbamoyl phosphate + L-glutamate + 2 ADP + phosphate + 2 H(+) [RHEA:18633]
  L-glutamine + H2O = L-glutamate + NH4(+) [RHEA:15889]
Step 2 of 3: aspartate carbamoyltransferase (EC 2.1.3.2). Genes: pyrB (EHT87_10020, A0A3P1CPL7)
  carbamoyl phosphate + L-aspartate = N-carbamoyl-L-aspartate + phosphate + H(+) [RHEA:20013]

Sub-pathway: orotate from (S)-dihydroorotate (quinone route)
Step 1 of 1: dihydroorotate dehydrogenase (quinone) (EC 1.3.5.2). Genes: pyrD (EHT87_30730, A0A3P1C9F9)
  (S)-dihydroorotate + a quinone = orotate + a quinol [RHEA:30187]

Sub-pathway: UMP from orotate
Step 1 of 2: orotate phosphoribosyltransferase (EC 2.4.2.10). Genes: pyrE (EHT87_04600, A0A3P1CWG4)
  orotidine 5'-phosphate + diphosphate = orotate + 5-phospho-alpha-D-ribose 1-diphosphate [RHEA:10380]
Step 2 of 2: orotidine-5'-phosphate decarboxylase (EC 4.1.1.23). Genes: pyrF (EHT87_25440, A0A3P1CES2)
  orotidine 5'-phosphate + H(+) = UMP + CO2 [RHEA:11596]

Pathway: UMP biosynthesis via de novo pathway (pyrimidine metabolism) in Larkinella knui.
